Phospholipid metabolism in Corynebacterium frankenforstense DSM 45800

Class: Lipid metabolism. Proteins placed by automatic annotation (unreviewed entries).

Other members. Genes: CFRA_07185 (A0A1L7CT96)
